One subsystem of Path2Models BMID000000140317, a genome-scale metabolic model of Equus caballus: 28 reactions and 19 genes.
The model assigns no subsystems; reactions are grouped by the KEGG pathway of their KEGG reaction, so a group may be only a fragment of its pathway. Arrows are two-way because the pipeline did not curate directions.

reaction | equation | compartment | EC | gene rule | PMID
5,10-Methylenetetrahydrofolate:dUMP C-methyltransferase | (6R)-5,10-methylenetetrahydrofolate + dUMP ⇌ dTMP + dihydrofolate(2-) | intracellular | 2.1.1.45 | TYMS | -
5,6,7,8-tetrahydrofolate:NAD+ oxidoreductase | H(+) + NADH(2-) + dihydrofolate(2-) ⇌ (6S)-5,6,7,8-tetrahydrofolate + NAD(+) | intracellular | 1.5.1.3 | DHFR | -
5,10-methylenetetrahydrofolate:NAD+ oxidoreductase | (6R)-5,10-methylenetetrahydrofolate + NAD(+) ⇌ NADH(2-) + (6R)-5,10-methenyltetrahydrofolate | intracellular | 1.5.1.15, 1.5.1.5 | MTHFD2 or MTHFD2L or MTHFD1 | -
R04326 | H2O + N(1)-(5-phospho-D-ribosyl)glycinamide(1-) + (6R)-5,10-methenyltetrahydrofolate ⇌ 2 H(+) + N(2)-formyl-N(1)-(5-phospho-D-ribosyl)glycinamide(2-) + (6S)-5,6,7,8-tetrahydrofolate | intracellular | 2.1.2.2 | GART | -
10-Formyltetrahydrofolate:5'-phosphoribosylglycinamide formyltransferase | H(+) + N(2)-formyl-N(1)-(5-phospho-D-ribosyl)glycinamide(2-) + (6S)-5,6,7,8-tetrahydrofolate ⇌ 10-formyltetrahydrofolate(2-) + N(1)-(5-phospho-D-ribosyl)glycinamide(1-) | intracellular | 2.1.2.2 | GART or ATIC or MTHFD1 or MTHFD1L | -
10-Formyltetrahydrofolate:5'-phosphoribosyl-5-amino-4-imidazolecarboxamide formyltransferase | 10-formyltetrahydrofolate(2-) + 5-amino-1-(5-phospho-D-ribosyl)imidazole-4-carboxamide(2-) ⇌ 5-formamido-1-(5-phospho-D-ribosyl)imidazole-4-carboxamide(2-) + (6S)-5,6,7,8-tetrahydrofolate | intracellular | 2.1.2.3 | ATIC or GART or MTHFD1 or MTHFD1L | -
5,10-Methylenetetrahydrofolate:glycine hydroxymethyltransferase | (6R)-5,10-methylenetetrahydrofolate + H2O + glycine ⇌ L-serine + (6S)-5,6,7,8-tetrahydrofolate | intracellular | 2.1.2.1 | SHMT2 or SHMT1 or AMT | -
S-aminomethyldihydrolipoylprotein:(6S)-tetrahydrofolate aminomethyltransferase (ammonia-forming) | NH4(+) + dihydrolipoylprotein + (6R)-5,10-methylenetetrahydrofolate ⇌ (6S)-5,6,7,8-tetrahydrofolate + S(8)-aminomethyldihydrolipoylprotein | intracellular | 2.1.2.10 | AMT or SHMT2 or SHMT1 | -
5-Methyltetrahydrofolate:L-homocysteine S-methyltransferase | L-methionine zwitterion + (6S)-5,6,7,8-tetrahydrofolate ⇌ homocysteine zwitterion + 5-methyltetrahydrofolate(2-) | intracellular | 2.1.1.13, 2.1.1.14 | MTR or BHMT | -
5-methyltetrahydrofolate:NADP+ oxidoreductase | H(+) + (6R)-5,10-methylenetetrahydrofolate + NADPH ⇌ 5-methyltetrahydrofolate(2-) + NADP(+) | intracellular | 1.5.1.20, 1.7.99.5 | MTHFR | -
5-methyltetrahydrofolate:NAD+ oxidoreductase | H(+) + NADH(2-) + (6R)-5,10-methylenetetrahydrofolate ⇌ 5-methyltetrahydrofolate(2-) + NAD(+) | intracellular | 1.5.1.20 | MTHFR | -
5-methyltetrahydrofolate:ferredoxin oxidoreductase | 2 H(+) + 2 reduced ferredoxin + (6R)-5,10-methylenetetrahydrofolate ⇌ 2 oxidized ferredoxin + 5-methyltetrahydrofolate(2-) | intracellular | 1.5.7.1 | MTHFR | -
dihydrofolate:NAD+ oxidoreductase | H(+) + NADH(2-) + folate ⇌ dihydrofolate(2-) + NAD(+) | intracellular | 1.5.1.3 | DHFR | -
5,6,7,8-tetrahydrofolate:NADP+ oxidoreductase | H(+) + dihydrofolate(2-) + NADPH ⇌ NADP(+) + (6S)-5,6,7,8-tetrahydrofolate | intracellular | 1.5.1.3 | DHFR | -
dihydrofolate:NADP+ oxidoreductase | H(+) + NADPH + folate ⇌ dihydrofolate(2-) + NADP(+) | intracellular | 1.5.1.3 | DHFR | -
5,10-methylenetetrahydrofolate:NADP+ oxidoreductase | (6R)-5,10-methylenetetrahydrofolate + NADP(+) ⇌ (6R)-5,10-methenyltetrahydrofolate + NADPH | intracellular | 1.5.1.5 | MTHFD1 or MTHFD2 or MTHFD2L | -
5-Formiminotetrahydrofolate ammonia-lyase (cyclizing) | 2 H(+) + 5-formimidoyltetrahydrofolate(2-) ⇌ NH4(+) + (6R)-5,10-methenyltetrahydrofolate | intracellular | 4.3.1.4 | FTCD | -
5,10-Methenyltetrahydrofolate 5-hydrolase (decyclizing) | H2O + (6R)-5,10-methenyltetrahydrofolate ⇌ H(+) + 10-formyltetrahydrofolate(2-) | intracellular | 3.5.4.9, 6.3.4.3 | MTHFD2 or MTHFD2L or MTHFD1 | -
10-Formyltetrahydrofolate:L-methionyl-tRNA N-formyltransferase | (6S)-5,6,7,8-tetrahydrofolate + N-formylmethionyl-tRNA(fMet) ⇌ 10-formyltetrahydrofolate(2-) + Met-tRNA(Met) | intracellular | 2.1.2.9 | MTFMT | -
10-formyltetrahydrofolate:NADP+ oxidoreductase | H2O + 10-formyltetrahydrofolate(2-) + NADP(+) ⇌ H(+) + CO(2) + NADPH + (6S)-5,6,7,8-tetrahydrofolate | intracellular | 1.5.1.6 | ALDH1L2 or ALDH1L1 | -
5-Formiminotetrahydrofolate:L-glutamate N-formiminotransferase | L-glutamate + 5-formimidoyltetrahydrofolate(2-) ⇌ N-formimidoyl-L-glutamate(1-) + (6S)-5,6,7,8-tetrahydrofolate | intracellular | 2.1.2.5, 4.3.1.4 | FTCD | -
5-Formyltetrahydrofolate:L-glutamate N-formiminotransferase | H(+) + N-formyl-L-glutamate(2-) + (6S)-5,6,7,8-tetrahydrofolate ⇌ L-glutamate + 5-Formyltetrahydrofolate | intracellular | 2.1.2.5 | FTCD | -
5-Formyltetrahydrofolate cyclo-ligase (ADP-forming) | H(+) + ATP + 5-Formyltetrahydrofolate ⇌ H(+) + (6R)-5,10-methenyltetrahydrofolate + ADP + phosphate | intracellular | 6.3.3.2 | MTHFS | -
S-Aminomethyldihydrolipoylprotein:(6S)-tetrahydrofolate aminomethyltransferase (ammonia-forming) | H2O + (6R)-5,10-methenyltetrahydrofolate ⇌ H(+) + 5-Formyltetrahydrofolate | intracellular | 2.1.2.10 | AMT | -
Formate:tetrahydrofolate ligase (ADP-forming) | ATP + formate + (6S)-5,6,7,8-tetrahydrofolate ⇌ 10-formyltetrahydrofolate(2-) + ADP + phosphate | intracellular | 3.5.4.9, 6.3.4.3 | MTHFD1 or MTHFD1L or GART or ATIC | -
5,6,7,8-tetrahydrofolate:NAD+ oxidoreductase | 2 H(+) + 2 NADH(2-) + folate ⇌ (6S)-5,6,7,8-tetrahydrofolate + 2 NAD(+) | intracellular | 1.5.1.3 | DHFR | -
5,6,7,8-tetrahydrofolate:NADP+ oxidoreductase | 2 H(+) + 2 NADPH + folate ⇌ 2 NADP(+) + (6S)-5,6,7,8-tetrahydrofolate | intracellular | 1.5.1.3 | DHFR | -
5,10-Methylenetetrahydrofolate:D-alanine 2-hydroxymethyltransferase | D-alanine zwitterion + (6R)-5,10-methylenetetrahydrofolate + H2O ⇌ 2-methylserine zwitterion + (6S)-5,6,7,8-tetrahydrofolate | intracellular | 2.1.2.7 | SHMT2 or SHMT1 or AMT | -

Subsystem: One carbon pool by folate